L-isoleucine biosynthesis in Penicilliopsis zonata CBS 506.65

Class: Amino-acid biosynthesis. Proteins placed by automatic annotation (unreviewed entries).

Sub-pathway: 2-oxobutanoate from L-threonine
Step 1 of 1: threonine ammonia-lyase (EC 4.3.1.19). Genes: ASPZODRAFT_134697 (A0A1L9SBU3)
  L-threonine = 2-oxobutanoate + NH4(+) [RHEA:22108]

Sub-pathway: L-isoleucine from 2-oxobutanoate
Step 1 of 4: acetolactate synthase (EC 2.2.1.6). Genes: ASPZODRAFT_57104 (A0A1L9SWS0)
  2 pyruvate + H(+) = (2S)-2-acetolactate + CO2 [RHEA:25249]
Step 2 of 4: ketol-acid reductoisomerase (NADP(+)) (EC 1.1.1.86); ketol-acid reductoisomerase [NAD(P)(+)] (EC 1.1.1.383). Genes: ASPZODRAFT_71902 (A0A1L9SBD8)
  (2R)-2,3-dihydroxy-3-methylbutanoate + NADP(+) = (2S)-2-acetolactate + NADPH + H(+) [RHEA:22068]
  (2R,3R)-2,3-dihydroxy-3-methylpentanoate + NADP(+) = (S)-2-ethyl-2-hydroxy-3-oxobutanoate + NADPH + H(+) [RHEA:13493]
Step 3 of 4: dihydroxy-acid dehydratase (EC 4.2.1.9). Genes: ASPZODRAFT_151141 (A0A1L9SKI5)
  (2R)-2,3-dihydroxy-3-methylbutanoate = 3-methyl-2-oxobutanoate + H2O [RHEA:24809]
  (2R,3R)-2,3-dihydroxy-3-methylpentanoate = (S)-3-methyl-2-oxopentanoate + H2O [RHEA:27694]
Step 3 of 4: dihydroxy-acid dehydratase (EC 4.2.1.9). Genes: ASPZODRAFT_132296 (A0A1L9SJS4)
  (2R,3R)-2,3-dihydroxy-3-methylpentanoate = (S)-3-methyl-2-oxopentanoate + H2O [RHEA:27694]
  (2R)-2,3-dihydroxy-3-methylbutanoate = 3-methyl-2-oxobutanoate + H2O [RHEA:24809]

Not placed at a step:
Other members. Genes: ASPZODRAFT_71277 (A0A1L9SC40)
